Pathway: Cobalamin transport and metabolism - Hyphobacterium sp. CCMP332
KEGG pathway hyt04980
Organism: Hyphobacterium sp. CCMP332 (Prokaryotes > Bacteria > Alphaproteobacteria > Hyphobacterium)
The steps and any description are KEGG's general ones. This genome's genes are matched to them by orthology.
Class: Organismal Systems > Digestive system

[Interactions and regulation (reference wiring, genes placed by orthology)]
HXX25_00830 [MMAB] activates Cob(II)alamin by binding.
Cobamide coenzyme activates scpA/HXX25_03435 [MUT].

[Genes]
HXX25_00830: cob(I)yrinic acid a,c-diamide adenosyltransferase [K00798; EC 2.5.1.17]
scpA (HXX25_03430): methylmalonyl-CoA mutase [K01847; EC 5.4.99.2]
HXX25_03435: hypothetical protein [K01847; EC 5.4.99.2]
HXX25_02120: homocysteine S-methyltransferase family protein [K00548; EC 2.1.1.13]
metH (HXX25_02125): methionine synthase [K00548; EC 2.1.1.13]
